Organism: Homo sapiens
Evidence: text mining, prediction, high-throughput screens or automatic expansion of pathway diagrams; not curated as such by hand

Text-mined or predicted regulation:
Transcription factors without a cited paper, each regulates transcription of [this gene product]: MBD1 [ReMap, DoRothEA confidence D]

Intercellular roles and location: intracellular

Target: NFILZ
Identifier: A0A5F9ZHS7
Protein name: NFIL3 like protein